L-tryptophan biosynthesis in Citrifermentans bemidjiense Bem

Class: Amino-acid biosynthesis. Proteins placed by automatic annotation (unreviewed entries).

Sub-pathway: L-tryptophan from chorismate
Step 1 of 5: anthranilate synthase (EC 4.1.3.27). Genes: trpE (Gbem_2413, B5EFV8)
  chorismate + L-glutamine = anthranilate + pyruvate + L-glutamate + H(+) [RHEA:21732]
Step 4 of 5: indole-3-glycerol-phosphate synthase (EC 4.1.1.48). Genes: trpC (Gbem_1957, B5EBU7)
  1-(2-carboxyphenylamino)-1-deoxy-D-ribulose 5-phosphate + H(+) = (1S,2R)-1-C-(indol-3-yl)glycerol 3-phosphate + CO2 + H2O [RHEA:23476]
Step 5 of 5: tryptophan synthase (EC 4.2.1.20). Genes: trpB1 (Gbem_3321, B5EAH8), trpB2 (Gbem_1958, B5EBU8)
  (1S,2R)-1-C-(indol-3-yl)glycerol 3-phosphate + L-serine = D-glyceraldehyde 3-phosphate + L-tryptophan + H2O [RHEA:10532]
